Organism: Parasitella parasitica. Proteins placed by automatic annotation (unreviewed entries).

Sub-pathway: UDP-alpha-D-xylose from UDP-alpha-D-glucuronate
Step 1 of 1: UDP-glucuronate decarboxylase (EC 4.1.1.35). Genes: PARPA_05145.1 scaffold 16505 (A0A0B7N7B0)
  UDP-alpha-D-glucuronate + H(+) = UDP-alpha-D-xylose + CO2 [RHEA:23916]

Pathway: UDP-alpha-D-xylose biosynthesis (nucleotide-sugar biosynthesis) in Parasitella parasitica.
